Organism: Candidatus Accumulibacter aalborgensis. Proteins placed by automatic annotation (unreviewed entries).

Sub-pathway: lipid IV(A) from (3R)-3-hydroxytetradecanoyl-[acyl-carrier-protein] and UDP-N-acetyl-alpha-D-glucosamine
Step 1 of 6: acyl-[acyl-carrier-protein]--UDP-N-acetylglucosamine O-acyltransferase (EC 2.3.1.129). Genes: lpxA (ACCAA_200043, A0A1A8XLH2)
  a (3R)-hydroxyacyl-[ACP] + UDP-N-acetyl-alpha-D-glucosamine = a UDP-3-O-[(3R)-3-hydroxyacyl]-N-acetyl-alpha-D-glucosamine + holo-[ACP] [RHEA:67812]
Step 2 of 6: UDP-3-O-acyl-N-acetylglucosamine deacetylase (EC 3.5.1.108). Genes: lpxC (ACCAA_360026, A0A1A8XNX8)
  a UDP-3-O-[(3R)-3-hydroxyacyl]-N-acetyl-alpha-D-glucosamine + H2O = a UDP-3-O-[(3R)-3-hydroxyacyl]-alpha-D-glucosamine + acetate [RHEA:67816]
Step 4 of 6: UDP-2,3-diacylglucosamine diphosphatase (EC 3.6.1.54). Genes: lpxH (ACCAA_710027, A0A1A8XWW4)
  UDP-2-N,3-O-bis[(3R)-3-hydroxytetradecanoyl]-alpha-D-glucosamine + H2O = 2-N,3-O-bis[(3R)-3-hydroxytetradecanoyl]-alpha-D-glucosaminyl 1-phosphate + UMP + 2 H(+) [RHEA:25213]
Step 6 of 6: tetraacyldisaccharide 4'-kinase (EC 2.7.1.130). Genes: lpxK (ACCAA_80006, A0A1A8XYZ7)
  a lipid A disaccharide + ATP = a lipid IVA + ADP + H(+) [RHEA:67840]

Pathway: lipid IV(A) biosynthesis (glycolipid biosynthesis) in Candidatus Accumulibacter aalborgensis.
